Organism: Amborella trichopoda. Proteins placed by automatic annotation (unreviewed entries).

Sub-pathway: sulfite from sulfate
Step 2 of 3: adenylyl-sulfate kinase (EC 2.7.1.25). Genes: AMTR_s00086p00044060 (W1P541)
  adenosine 5'-phosphosulfate + ATP = 3'-phosphoadenylyl sulfate + ADP + H(+) [RHEA:24152]

Pathway: hydrogen sulfide biosynthesis (sulfur metabolism) in Amborella trichopoda.
